UDP-alpha-D-xylose biosynthesis in Phaeobacter gallaeciensis

Class: Nucleotide-sugar biosynthesis. Proteins placed by automatic annotation (unreviewed entries).

Other members. Genes: JL2886_03208 (A0A1B0ZVG5)
